Biosynthesis of various plant secondary metabolites - Agromyces archimandritae
KEGG pathway aarc00999
Organism: Agromyces archimandritae (Prokaryotes > Bacteria > Actinomycetota > Agromyces)
Projected from a reference pathway through KEGG orthologs, so not all of it need apply to this organism.
Class: Metabolism > Biosynthesis of other secondary metabolites

## Reactions
- L-Methionine => S-Adenosyl-L-methionine. Orthophosphate + Diphosphate + S-Adenosyl-L-methionine <=> ATP + L-Methionine + H2O (R00177, EC 2.5.1.6). Catalysed by S-adenosylmethionine synthetase: G127AT_15480.
- cis-beta-D-Glucosyl-2-hydroxycinnamate => cis-2-Hydroxycinnamate. cis-beta-D-Glucosyl-2-hydroxycinnamate + H2O <=> cis-2-Hydroxycinnamate + D-Glucose (R04998, EC 3.2.1.21). Catalysed by beta-glucosidase: G127AT_09325, G127AT_14580.
